Pathway: Phosphotransferase system (PTS) - Sediminispirochaeta smaragdinae
KEGG pathway ssm02060
Organism: Sediminispirochaeta smaragdinae (Prokaryotes > Bacteria > Spirochaetota > Sediminispirochaeta)
Derived from the reference map by orthology, which does not show that the pathway is active here.
Class: Environmental Information Processing > Membrane transport

The phosphoenolpyruvate (PEP)-dependent phosphotransferase system (PTS) is a major mechanism used by bacteria for uptake of carbohydrates, particularly hexoses, hexitols, and disaccharides, where the source of energy is from PEP. The PTS consists of two general components, enzyme I (EI) and histidine phosphocarrier protein (HPr), and of membrane-bound sugar specific permeases (enzymes II). Each enzyme II (EII) complex consists of one or two hydrophobic integral membrane domains (domains C and D) and two hydrophilic domains (domains A and B). EII complexes may exist as distinct proteins or as a single multidomain protein. The PTS catalyzes the uptake of carbohydrates and their conversion into their respective phosphoesters during transport. There are four successive phosphoryl transfers in the PTS. Initial autophosphorylation of EI, using PEP as a substrate, is followed by transfer of the phosphoryl group from EI to HPr. EIIA catalyzes the self-phosphoryl transfer from HPr after which the phosphoryl group is transferred to histidine or cysteine residues of EIIB. The sugar is transported through the membrane-bound EIIC and is phosphorylated by the appropriate sugar-specific EIIB.

Interactions and regulation (reference wiring, genes placed by orthology):
- Key: -> activation, -| inhibition, => induced expression, =| repressed expression, --- binding, -+- dissociation, ..> indirect effect, -/- lost interaction, ... state change.
- Spirs_3210 [ptsI]/Spirs_3555 [ptsI] -> Spirs_3556 [ptsH]/Spirs_4051 [ptsH] (phosphorylation)
- Spirs_3556 [ptsH]/Spirs_4051 [ptsH] -> Spirs_3560 [mtlA]; Spirs_3559 [ulaC] (phosphorylation)
- Spirs_3560 [mtlA] is linked to D-Mannitol 1-phosphate (relation type not given)
- Spirs_3559 [ulaC] is linked to L-Ascorbate 6-phosphate (relation type not given)
- Spirs_3210 [ptsI]/Spirs_3555 [ptsI] -> Spirs_2698 [fruB]/Spirs_3556 [ptsH]/Spirs_4051 [ptsH] (phosphorylation)
- Spirs_2698 [fruB]/Spirs_3556 [ptsH]/Spirs_4051 [ptsH] -> Spirs_3765 [fruB] (phosphorylation)
- Nitrogen is linked to Spirs_0013 [ptsN] group (Spirs_0013 [ptsN], Spirs_1642 [ptsN], Spirs_3104 [ptsN], Spirs_3988 [ptsN]) (relation type not given)
- Mannitol is linked to Spirs_3560 [mtlA] (relation type not given)
- Ascorbate is linked to Spirs_3559 [ulaC] (relation type not given)

Genes:
- Spirs_3210: phosphoenolpyruvate-protein phosphotransferase [K08483; EC 2.7.3.9]
- Spirs_3555: phosphoenolpyruvate-protein phosphotransferase [K08483; EC 2.7.3.9]
- Spirs_3556: Phosphotransferase system, phosphocarrier protein HPr [K02784]
- Spirs_4051: Phosphotransferase system, phosphocarrier protein HPr [K02784]
- Spirs_3560: PTS system, mannitol-specific IIC subunit [K02800; EC 2.7.1.197]
- Spirs_3559: putative PTS IIA-like nitrogen-regulatory protein PtsN [K02821; EC 2.7.1.194]
- Spirs_2698: phosphoenolpyruvate-protein phosphotransferase [K23993; EC 2.7.3.9, 2.7.1.202]
- Spirs_3765: putative PTS IIA-like nitrogen-regulatory protein PtsN [K02768; EC 2.7.1.202]
- Spirs_2539: PTSINtr with GAF domain, PtsP [K08484; EC 2.7.3.9]
- Spirs_0013: putative PTS IIA-like nitrogen-regulatory protein PtsN [K02806; EC 2.7.1.-]
- Spirs_1642: putative PTS IIA-like nitrogen-regulatory protein PtsN [K02806; EC 2.7.1.-]
- Spirs_3104: putative PTS IIA-like nitrogen-regulatory protein PtsN [K02806; EC 2.7.1.-]
- Spirs_3988: putative PTS IIA-like nitrogen-regulatory protein PtsN [K02806; EC 2.7.1.-]

Compounds on the reference map, across all species:
Pyruvate; D-Glucose; Ascorbate; Phosphoenolpyruvate; Sucrose; D-Glucose 6-phosphate; D-Fructose; D-Galactose; N-Acetyl-D-glucosamine; D-Mannose; Cellobiose; Maltose; Lactose; D-Mannose 6-phosphate; D-Glucosamine; D-Glucosamine 6-phosphate; D-Fructose 1,6-bisphosphate; N-Acetyl-D-glucosamine 6-phosphate; Mannitol; D-Mannitol 1-phosphate; alpha,alpha'-Trehalose 6-phosphate; Nitrogen; D-Sorbitol; alpha,alpha-Trehalose; D-Fructose 1-phosphate; Sorbitol 6-phosphate; D-Galactose 6-phosphate; N-Acetyl-D-galactosamine; Salicin; Sorbose; Chitobiose; Galactitol; D-Glucoside; D-Galactosamine; N-Acetylmuramate; Sorbose 1-phosphate; Maltose 6'-phosphate; 2-Amino-2-deoxy-D-gluconate; 6-Phospho-beta-D-glucosyl-(1,4)-D-glucose; Lactose 6'-phosphate; Arbutin; Arbutin 6-phosphate; Salicin 6-phosphate; Galactitol 1-phosphate; N-Acetyl-D-galactosamine 6-phosphate; D-Galactosamine 6-phosphate; 2-O-(alpha-D-Mannosyl)-D-glycerate; L-Ascorbate 6-phosphate; Fructoselysine; Fructoselysine 6-phosphate; Sucrose 6-phosphate; N-Acetylmuramic acid 6-phosphate; 2-O-(6-Phospho-alpha-mannosyl)-D-glycerate; D-Glucosaminate-6-phosphate; Glucoselysine; Glucoselysine-6-phosphate; N,N'-Diacetylchitobiose 6'-phosphate

Related pathways:
- Fructose and mannose metabolism
